Vitamin B6 metabolism in Dorea sp. CAG:105 (metagenomic species pangenome msp_0604)
Subsystem of Gut microbiome atlas model msp_0604, a genome-scale metabolic model of Dorea sp. CAG:105 (metagenomic species pangenome msp_0604). It holds 7 reactions.
The model file names no subsystems; reactions are grouped by the subsystem or pathway that their identifiers have in BiGG, VMH, KEGG or MetaCyc, so a group may be only a fragment of its pathway.

1. ATP:pyridoxal 5'-phosphotransferase (rxn00124), EC 2.7.1.35
   ATP + Pyridoxal -> ADP + Pyridoxal phosphate  (cytosol)

2. ATP:pyridoxal 5'-phosphotransferase (rxn01396), EC 2.7.1.35
   ATP + Pyridoxol -> ADP + Pyridoxine phosphate  (cytosol)

3. ATP:pyridoxal 5'-phosphotransferase (rxn01807), EC 2.7.1.35
   ATP + PM -> ADP + Pyridoxamine phosphate  (cytosol)

4. O-Phospho-4-hydroxy-L-threonine:2-oxoglutarate aminotransferase (rxn03445), EC 2.6.1.52
   2-Oxoglutarate + 4-(Phosphonooxy)-threonine <-> L-Glutamate + 2-Oxo-3-hydroxy-4-phosphobutanoate  (cytosol)

5. O-Phospho-4-hydroxy-L-threonine phospho-lyase (adding water) (rxn03446), EC 4.2.3.1
   H2O + 4-(Phosphonooxy)-threonine -> Phosphate + H+ + 4-Hydroxy-L-threonine  (cytosol)

6. NAD-dependent threonine 4-phosphate dehydrogenase (rxn03951), EC 1.1.1.262
   NAD + 4-(Phosphonooxy)-threonine <-> NADH + H+ + 2-Amino-3-oxo-4-phosphonooxybutyrate  (cytosol)

7. rxn05116
   H+ + 2-Amino-3-oxo-4-phosphonooxybutyrate -> CO2 + 3-Amino-2-oxopropyl phosphate  (cytosol)